L-methionine biosynthesis via de novo pathway in Marinobacterium iners DSM 11526

Class: Amino-acid biosynthesis. Proteins placed by automatic annotation (unreviewed entries).

Sub-pathway: L-homoserine from L-aspartate
Step 1 of 3: aspartate kinase (EC 2.7.2.4). Genes: SAMN02745729_12823 (A0A1H4H679)
  L-aspartate + ATP = 4-phospho-L-aspartate + ADP [RHEA:23776]
Step 2 of 3: aspartate-semialdehyde dehydrogenase (EC 1.2.1.11). Genes: asd (SAMN02745729_10271, A0A1H3ZKI7)
  L-aspartate 4-semialdehyde + phosphate + NADP(+) = 4-phospho-L-aspartate + NADPH + H(+) [RHEA:24284]
Step 3 of 3: homoserine dehydrogenase (EC 1.1.1.3). Genes: SAMN02745729_101571 (A0A1H3YSX0)
  L-homoserine + NAD(+) = L-aspartate 4-semialdehyde + NADH + H(+) [RHEA:15757]

Sub-pathway: O-succinyl-L-homoserine from L-homoserine
Step 1 of 1: homoserine O-succinyltransferase (EC 2.3.1.46). Genes: metXS (SAMN02745729_10647, A0A1H4DCA6)
  L-homoserine + succinyl-CoA = O-succinyl-L-homoserine + CoA [RHEA:22008]

Sub-pathway: L-homocysteine from O-succinyl-L-homoserine
Step 1 of 1. Genes: metZ (SAMN02745729_10261, A0A1H3ZK80)
  O-succinyl-L-homoserine + hydrogen sulfide = L-homocysteine + succinate [RHEA:27826]

Sub-pathway: L-methionine from L-homocysteine (MetE route)
Step 1 of 1: 5-methyltetrahydropteroyltriglutamate--homocysteine S-methyltransferase (EC 2.1.1.14). Genes: metE (SAMN02745729_11848, A0A1H4GNA7)
  5-methyltetrahydropteroyltri-L-glutamate + L-homocysteine = tetrahydropteroyltri-L-glutamate + L-methionine [RHEA:21196]

Sub-pathway: L-methionine from L-homocysteine (MetH route)
Step 1 of 1: methionine synthase (EC 2.1.1.13). Genes: SAMN02745729_103108 (A0A1H4AZL5)
  (6S)-5-methyl-5,6,7,8-tetrahydrofolate + L-homocysteine = (6S)-5,6,7,8-tetrahydrofolate + L-methionine [RHEA:11172]
